Propanoate degradation in Microbacterium aerolatum

Class: Organic acid metabolism. Proteins placed by automatic annotation (unreviewed entries).

Member: aconitate hydratase (EC 4.2.1.3). Genes: MAE01_12800 (A0A511AD55)
  citrate = D-threo-isocitrate [RHEA:10336]
Member: methylisocitrate lyase (EC 4.1.3.30). Genes: prpB (MAE01_10560, A0A511ACL3)
  (2S,3R)-3-hydroxybutane-1,2,3-tricarboxylate = pyruvate + succinate [RHEA:16809]
Member: 3-isopropylmalate dehydratase (EC 4.2.1.33). Genes: leuC (MAE01_10850, A0A511ACM3)
  (2R,3S)-3-isopropylmalate = (2S)-2-isopropylmalate [RHEA:32287]
